L-kynurenine degradation in Trichoderma atroviride IMI 206040

Class: Amino-acid degradation. Proteins placed by automatic annotation (unreviewed entries).

Sub-pathway: L-alanine and anthranilate from L-kynurenine
Step 1 of 1: kynureninase (EC 3.7.1.3). Genes: BNA5 (TRIATDRAFT_292554, G9NVF0)
  L-kynurenine + H2O = anthranilate + L-alanine + H(+) [RHEA:16813]
  3-hydroxy-L-kynurenine + H2O = 3-hydroxyanthranilate + L-alanine + H(+) [RHEA:25143]
